Pathway: Ether lipid metabolism - Cuculus canorus (common cuckoo)
KEGG pathway cuca00565
Organism: Cuculus canorus (common cuckoo) (Eukaryotes > Animals > Birds > other Neoaves)
Derived from the reference map by orthology, which does not show that the pathway is active here.
Only part of this genome's gene assignments is listed here.
Class: Metabolism > Lipid metabolism

[Sulfoglycolipids biosynthesis, ceramide/1-alkyl-2-acylglycerol => sulfatide/seminolipid (module M00067, complete in this genome)]
Step 1: N-Acylsphingosine => Galactosylceramide. UDP-alpha-D-galactose + N-Acylsphingosine <=> UDP + Galactosylceramide (R01500, EC 2.4.1.47). Catalysed by ceramide galactosyltransferase: UGT8 (104059087), 104067908.
Step 2: Galactosylceramide => Sulfatide. 3'-Phosphoadenylyl sulfate + Galactosylceramide <=> Adenosine 3',5'-bisphosphate + Sulfatide (R04017, EC 2.8.2.11). Catalysed by galactosylceramide sulfotransferase: GAL3ST1 (104056108).
Step 3: New starting compound: 1-Alkyl-2-acylglycerol => Galactosyl-1-alkyl-2-acylglycerol. 1-Alkyl-2-acylglycerol + UDP-alpha-D-galactose <=> Galactosyl-1-alkyl-2-acylglycerol + UDP (R10804, EC 2.4.1.47). Catalysed by ceramide galactosyltransferase: UGT8, 104067908.
Step 4: Galactosyl-1-alkyl-2-acylglycerol => Seminolipid. 3'-Phosphoadenylyl sulfate + Galactosyl-1-alkyl-2-acylglycerol <=> Adenosine 3',5'-bisphosphate + Seminolipid (R10805, EC 2.8.2.11). Catalysed by galactosylceramide sulfotransferase: GAL3ST1.

[Further reactions]
1-(1-Alkenyl)-sn-glycero-3-phosphocholine => sn-Glycero-3-phosphocholine. 1-(1-Alkenyl)-sn-glycero-3-phosphocholine + H2O <=> Aldehyde + sn-Glycero-3-phosphocholine (R02745, EC 3.3.2.2). Catalysed by alkenylglycerophosphocholine hydrolase: TMEM86A (104068963).
sn-Glycero-3-phosphoethanolamine => 1-(1-Alkenyl)-sn-glycero-3-phosphoethanolamine. 1-(1-Alkenyl)-sn-glycero-3-phosphoethanolamine + H2O <=> Aldehyde + sn-Glycero-3-phosphoethanolamine (R03415, EC 3.3.2.2). Catalysed by alkenylglycerophosphocholine hydrolase: TMEM86A.
O-1-Alk-1-enyl-2-acyl-sn-glycero-3-phosphoethanolamine => 1-(1-Alkenyl)-sn-glycero-3-phosphoethanolamine. O-1-Alk-1-enyl-2-acyl-sn-glycero-3-phosphoethanolamine + H2O <=> 1-(1-Alkenyl)-sn-glycero-3-phosphoethanolamine + Carboxylate (R07379, EC 3.1.1.4). Catalysed by secretory phospholipase A2: 104055793, PROCA1 (104058719), PLA2G10 (104058778), 104060577, 104060578, PLA2G12A (104062879), PLA2G12B (104064291), PLA2G1B (104064553); phospholipase B1, membrane-associated: PLB1 (104062232); cytosolic phospholipase A2: PLA2G4A (104063273), 104067316, 104067320, 104067321, PLA2G4F (104067322), 104067363, 104067367, 104067368; calcium-independent phospholipase A2: PLA2G6 (104065883).
1-(1-Alkenyl)-sn-glycero-3-phosphoethanolamine => 1-(1-Alkenyl)-sn-glycerol. 1-(1-Alkenyl)-sn-glycero-3-phosphoethanolamine + H2O <=> 1-(1-Alkenyl)-sn-glycerol + Ethanolamine phosphate (R07380, EC 3.1.4.-). Catalysed by ectonucleotide pyrophosphatase/phosphodiesterase family member 6: ENPP6 (104063488).
1-(1-Alkenyl)-sn-glycero-3-phosphoethanolamine => 1-(1-Alkenyl)-sn-glycero-3-phosphate. 1-(1-Alkenyl)-sn-glycero-3-phosphoethanolamine + H2O <=> 1-(1-Alkenyl)-sn-glycero-3-phosphate + Ethanolamine (R07388, EC 3.1.4.39). Catalysed by ectonucleotide pyrophosphatase/phosphodiesterase family member 2: ENPP2 (104066191); lysophospholipase D: GDPD1 (104057171).
O-1-Alk-1-enyl-2-acyl-sn-glycero-3-phosphoethanolamine <=> 1-Alkenyl-2-acylglycerol. O-1-Alk-1-enyl-2-acyl-sn-glycero-3-phosphoethanolamine + CMP <=> 1-Alkenyl-2-acylglycerol + CDP-ethanolamine (R07384, EC 2.7.8.1). Catalysed by ethanolaminephosphotransferase: 104059971, SELENOI (104061773); choline/ethanolamine phosphotransferase: CEPT1 (104059000).
O-1-Alk-1-enyl-2-acyl-sn-glycero-3-phosphoethanolamine => 2-Acyl-1-(1-alkenyl)-sn-glycero-3-phosphate. O-1-Alk-1-enyl-2-acyl-sn-glycero-3-phosphoethanolamine + H2O <=> 2-Acyl-1-(1-alkenyl)-sn-glycero-3-phosphate + Ethanolamine (R07385, EC 3.1.4.4). Catalysed by phospholipase D1/2: PLD1 (104060914); phospholipase D3/4: PLD4 (104055893).
1-Alkyl-2-acetyl-sn-glycerol => 2-Acetyl-1-alkyl-sn-glycero-3-phosphocholine. CDP-choline + 1-Alkyl-2-acetyl-sn-glycerol <=> CMP + 2-Acetyl-1-alkyl-sn-glycero-3-phosphocholine (R04321, EC 2.7.8.2). Catalysed by diacylglycerol cholinephosphotransferase: CHPT1 (104058961); choline/ethanolamine phosphotransferase: CEPT1.
2-Acetyl-1-alkyl-sn-glycero-3-phosphocholine => 1-Organyl-2-lyso-sn-glycero-3-phosphocholine. 2-Acetyl-1-alkyl-sn-glycero-3-phosphocholine + H2O <=> 1-Organyl-2-lyso-sn-glycero-3-phosphocholine + Acetate (R04452, EC 3.1.1.47). Catalysed by platelet-activating factor acetylhydrolase: PLA2G7 (104057120), PAFAH2 (104061505); platelet-activating factor acetylhydrolase IB subunit alpha: PAFAH1B1 (104064990); platelet-activating factor acetylhydrolase IB subunit beta/gamma: PAFAH1B2 (104068765).
1-Organyl-2-lyso-sn-glycero-3-phosphocholine => 2-Acetyl-1-alkyl-sn-glycero-3-phosphocholine. Acetyl-CoA + 1-Organyl-2-lyso-sn-glycero-3-phosphocholine <=> CoA + 2-Acetyl-1-alkyl-sn-glycero-3-phosphocholine (R03437, EC 2.3.1.67). Catalysed by lysophosphatidylcholine acyltransferase / lyso-PAF acetyltransferase: LPCAT2 (104056816), LPCAT1 (104061086).
1-Organyl-2-lyso-sn-glycero-3-phosphocholine => 1-Radyl-2-acyl-sn-glycero-3-phosphocholine. Acyl-CoA + 1-Organyl-2-lyso-sn-glycero-3-phosphocholine <=> CoA + 1-Radyl-2-acyl-sn-glycero-3-phosphocholine (R03438, EC 2.3.1.23). Catalysed by lysophosphatidylcholine acyltransferase / lyso-PAF acetyltransferase: LPCAT2, LPCAT1.
1-Radyl-2-acyl-sn-glycero-3-phosphocholine => 1-Organyl-2-lyso-sn-glycero-3-phosphocholine. 1-Radyl-2-acyl-sn-glycero-3-phosphocholine + H2O <=> 1-Organyl-2-lyso-sn-glycero-3-phosphocholine + Carboxylate (R07387, EC 3.1.1.4). Catalysed by secretory phospholipase A2: 104055793, PROCA1, PLA2G10, 104060577, 104060578, PLA2G12A, PLA2G12B, PLA2G1B; phospholipase B1, membrane-associated: PLB1; cytosolic phospholipase A2: PLA2G4A, 104067316, 104067320, 104067321, PLA2G4F, 104067363, 104067367, 104067368; calcium-independent phospholipase A2: PLA2G6.
2-Acyl-1-alkyl-sn-glycero-3-phosphate => 1-Alkyl-2-acylglycerol. 2-Acyl-1-alkyl-sn-glycero-3-phosphate + H2O <=> 1-Alkyl-2-acylglycerol + Orthophosphate (R04162, EC 3.1.3.4). Catalysed by phospholipid phosphatase: PLPP1 (104054781), PLPP3 (104066576), 104067713.
1-Alkyl-2-acylglycerol => 1-Alkyl-2-acylglycerophosphoethanolamine. CDP-ethanolamine + 1-Alkyl-2-acylglycerol <=> CMP + 1-Alkyl-2-acylglycerophosphoethanolamine (R06364, EC 2.7.8.1). Catalysed by ethanolaminephosphotransferase: 104059971, SELENOI; choline/ethanolamine phosphotransferase: CEPT1.
1-Alkyl-2-acylglycerophosphoethanolamine => O-1-Alk-1-enyl-2-acyl-sn-glycero-3-phosphoethanolamine. 1-Alkyl-2-acylglycerophosphoethanolamine + 2 Ferrocytochrome b5 + Oxygen + 2 H+ <=> O-1-Alk-1-enyl-2-acyl-sn-glycero-3-phosphoethanolamine + 2 Ferricytochrome b5 + 2 H2O (R04571, EC 1.14.19.77). Catalysed by plasmanylethanolamine desaturase: PEDS1 (104057401).
1-Alkyl-2-acylglycerol => 1-Radyl-2-acyl-sn-glycero-3-phosphocholine. 1-Alkyl-2-acylglycerol + CDP-choline <=> 1-Radyl-2-acyl-sn-glycero-3-phosphocholine + CMP (R07389, EC 2.7.8.2). Catalysed by diacylglycerol cholinephosphotransferase: CHPT1; choline/ethanolamine phosphotransferase: CEPT1.
Acylglycerone phosphate => O-Alkylglycerone phosphate. Acylglycerone phosphate + Long-chain alcohol <=> O-Alkylglycerone phosphate + Long-chain acid anion (R04311, EC 2.5.1.26). Catalysed by alkyldihydroxyacetonephosphate synthase: AGPS (104054585).

[Modules complete in this genome]
Sulfoglycolipids biosynthesis, ceramide/1-alkyl-2-acylglycerol => sulfatide/seminolipid (M00067)
